Pathway: Mycolic acid biosynthesis - Pseudomonas viciae
KEGG pathway pvk00074
Organism: Pseudomonas viciae (Prokaryotes > Bacteria > other Gammaproteobacteria > Pseudomonas)
Projected from a reference pathway through KEGG orthologs, so not all of it need apply to this organism.
Class: Metabolism > Lipid metabolism

[Reactions]
* Acetyl-CoA => Malonyl-CoA. ATP + Acetyl-CoA + HCO3- <=> ADP + Orthophosphate + Malonyl-CoA (R00742, EC 6.4.1.2). Catalysed by acetyl-CoA/propionyl-CoA/long-chain acyl-CoA carboxylase, biotin carboxylase, biotin carboxyl carrier protein: EPZ47_25845.
* Malonyl-CoA + Acyl-carrier protein => Malonyl-[acyl-carrier protein]. Malonyl-CoA + Acyl-carrier protein <=> CoA + Malonyl-[acyl-carrier protein] (R01626, EC 2.3.1.39). Catalysed by [acyl-carrier-protein] S-malonyltransferase: fabD (EPZ47_20505).
* Very-long-chain acyl-CoA => Very-long-chain alpha-carboxyacyl-CoA. ATP + Very-long-chain acyl-CoA + HCO3- <=> ADP + Orthophosphate + Very-long-chain alpha-carboxyacyl-CoA (R13256, EC 6.4.1.-). Catalysed by acetyl-CoA/propionyl-CoA/long-chain acyl-CoA carboxylase, biotin carboxylase, biotin carboxyl carrier protein: EPZ47_25845.
* Apo-[acyl-carrier protein] => Acyl-carrier protein. CoA + Apo-[acyl-carrier protein] <=> Adenosine 3',5'-bisphosphate + Acyl-carrier protein (R01625, EC 2.7.8.7). Catalysed by enterobactin synthetase component D / holo-[acyl-carrier protein] synthase: EPZ47_22670.

[Other genes on the map]
* EPZ47_20495: acyl carrier protein [K02078]
* EPZ47_02270: acyl carrier protein [K02078]
* EPZ47_02275: acyl carrier protein [K02078]
